Organism: Homo sapiens
Evidence: text mining, prediction, high-throughput screens or automatic expansion of pathway diagrams; not curated as such by hand

Text-mined or predicted regulation:
Transcription factors without a cited paper, each regulates transcription of [this gene product]: BACH1, MAF, MAFG, NFKB1, NFKB2, NR1H2, PAX6 [ReMap, DoRothEA confidence D]; CEBPA, CTCF, E2F1, E2F4, ESR1, ETS1, FOXA1, GATA2, GATA3, HNF4A, MITF, RUNX1, STAT1, TFAP2C [PAZAR, DoRothEA confidence D]

Target: NFE2L3
Identifier: Q9Y4A8
Protein name: Nuclear factor erythroid 2-related factor 3